tRNA modification in Saccharolobus solfataricus P2

Genome GCF_000007005.1 (Crenarchaeota); 31 of 67 orthologous groups present.

- MiaB, tRNA A37 methylthiotransferase MiaB (COG0621; EC 2.8.4.3): SSO_RS11565 (WP_009989462.1, 421 aa)
- TsaC, tRNA A37 threonylcarbamoyladenosine synthetase subunit TsaC/SUA5/YrdC (COG0009; EC 2.7.7.87): SSO_RS03320 (WP_009991206.1, 358 aa)
- Bud32, tRNA A37 threonylcarbamoyltransferase component Bud32 (COG3642): SSO_RS01790 (WP_009990660.1, 218 aa), SSO_RS02155 (WP_009988744.1, 223 aa)
- Trm11, tRNA G10 N-methylase Trm11 (COG1041; EC 2.1.1.214): SSO_RS05170 (WP_010923175.1, 314 aa)
- QueC, 7-cyano-7-deazaguanine synthase (queuosine biosynthesis) (COG0603; EC 6.3.4.20): SSO_RS02745 (WP_009992829.1, 245 aa)
- QueD, 6-pyruvoyl-tetrahydropterin synthase (COG0720; EC 4.1.2.50): SSO_RS11730 (WP_009989418.1, 138 aa)
- QueE, 7-carboxy-7-deazaguanine synthase NrdG/QueE (COG0602; EC:4.3.99.3): SSO_RS03150 (WP_009991157.1, 208 aa)
- CCA1, tRNA nucleotidyltransferase (CCA-adding enzyme) (COG1746; EC 2.7.7.72): SSO_RS05145 (WP_009989193.1, 412 aa)
- Cgi121, tRNA threonylcarbamoyladenosine modification (KEOPS) complex,  Cgi121 subunit (COG1617): SSO_RS01405 (WP_009990566.1, 121 aa)
- Gcd14, tRNA A58 N-methylase Trm61 (COG2519; EC 2.1.1.220): SSO_RS02125 (WP_010922967.1, 256 aa)
- Pus10, tRNA U54 and U55 pseudouridine synthase Pus10 (COG1258; EC 5.4.99.25): SSO_RS04845 (WP_009992422.1, 370 aa)
- SEN2, tRNA splicing endonuclease subunit SEN34 (COG1676; EC 4.6.1.16): SSO_RS01385 (WP_009990561.1, 140 aa), SSO_RS02190 (WP_009988732.1, 182 aa)
- Tan1, tRNA(Ser,Leu) C12 N-acetylase TAN1, contains THUMP domain (COG1818): SSO_RS03885 (WP_009991362.1, 171 aa)
- Tgt, Queuine/archaeosine tRNA-ribosyltransferase (COG0343; EC 2.4.2.29): SSO_RS01360 (WP_009990551.1, 503 aa)
- TiaS, tRNA(Ile2) C34 agmatinyltransferase TiaS (COG1571; EC 6.3.4.22): SSO_RS01280 (WP_009990523.1, 443 aa)
- TilS, tRNA(Ile)-lysidine synthase TilS/MesJ or tRNA-C32 2-thiocytidine synthase TtcA (COG0037; EC 6.3.4.19;EC 2.8.1.-): SSO_RS02975 (WP_009991105.1, 323 aa)
- TmcA, tRNA(Met) C34 N-acetyltransferase TmcA (COG1444; EC 2.3.1.193): SSO_RS01950 (WP_014511527.1, 727 aa), SSO_RS15570 (WP_009992744.1, 770 aa)
- Trm4, tRNA-C34 or C48 C5-methylase Trm4/Trm9 (COG0144; EC:2.1.1.229;EC 2.1.1.-): SSO_RS00590 (WP_009988945.1, 368 aa), SSO_RS01245 (WP_009990515.1, 339 aa), SSO_RS01845 (WP_173645074.1, 342 aa)
- Trm5, tRNA-G37 N-methylase Trm5 (COG2520; EC 2.1.1.228): SSO_RS04245 (WP_010923127.1, 239 aa), SSO_RS10855 (WP_009992057.1, 246 aa), SSO_RS11850 (WP_009993125.1, 259 aa)
- TrmA, tRNA/tmRNA/rRNA uracil-C5-methylase, TrmA/RlmC/RlmD family (COG2265; EC 2.1.1.35;EC 2.1.1.189;EC 2.1.1.190): SSO_RS04145 (WP_010923106.1, 258 aa)
- TrmJ, tRNA-C32,U32 (ribose-2'-O)-methylase TrmJ or a related methyltransferase (COG0565; EC 2.1.1.200): SSO_RS03720 (WP_009991324.1, 237 aa)
- Dcm, tRNA-C38 C5-methylase DNMT2/TRDMT1 (COG0270; EC 2.1.1.204): SSO_RS01320 (WP_009990537.1, 325 aa)
- CmoM, tRNA-U34 5-carboxymethoxyuridine methylase CmoM (COG2227; EC:2.1.1.-): SSO_RS10635 (WP_009992124.1, 243 aa)
- TrmO, tRNA (Thr-GGU) A37 N6-methylase (COG1720; EC 2.1.1.-): SSO_RS15370 (WP_009989980.1, 124 aa)
- TrmR, tRNA 5-hydroxyU34 O-methylase TrmR/YrrM (COG4122; EC 2.1.1.-): SSO_RS15085 (WP_009990932.1, 205 aa)
- Trm1, tRNA-G26 N,N-dimethylase Trm1 (COG1867; EC 2.1.1.216): SSO_RS04685 (WP_009992377.1, 378 aa)
- Trm10, tRNA (A,G)9-N-methylase TRM10 (COG2419; EC 2.1.1.218): SSO_RS05390 (WP_009989721.1, 308 aa)
- TruB, tRNA-U55 pseudouridine synthase TruB (COG0130; EC 5.4.99.25): SSO_RS01965 (WP_009988804.1, 251 aa), SSO_RS01970 (WP_009988802.1, 89 aa)
- TruD, tRNA(Glu) U13 pseudouridine synthase TruD (COG0585; EC 5.4.99.27): SSO_RS00850 (WP_009990399.1, 377 aa)
- Tyw1, Wyosine [tRNA(Phe)-imidazoG37] synthetase (COG0731; EC 4.1.3.44): SSO_RS04750 (WP_009992395.1, 361 aa)
- Tyw3, tRNA(Phe) wybutosine-synthesizing methylase Tyw3 (COG1590; EC 2.1.1.282): SSO_RS03145 (WP_009991156.1, 209 aa)
Not found in this genome: DusA (COG0042), MiaA (COG0324), MiaE (COG4445), TsaB (COG1214), TsaD (COG0533), TsaE (COG0802), TcdA (COG1179), Pcc1 (COG2892), TrmB (COG0220), TrmD (COG0336), MnmA (COG0482), MnmC (COG4121), MnmE (COG0486), MnmG (COG0445), PcnB (COG0617), QueA (COG0809), QueFC (COG0780), QueG (COG1600), SelU (COG2603), SpoU (COG0566), TadA (COG0590), RluF (COG1187), Thg1 (COG4021), TmcAL (COG1323), Trl1 (COG5324), Trm7 (COG0293), TrmFO (COG1206), CmoB (COG0500), TapT (COG1187), TrmK (COG2384), TrmL (COG0219), TrmN6 (COG4123), TrmY (COG1901), Trm14 (COG0116), TruA (COG0101),  (COG2117)
